D-galactose detoxification in Saccharina japonica
Subsystem of sjapgem S.japonica carotenoid curated, a genome-scale metabolic model of Saccharina japonica. It holds 3 reactions and 8 genes.

- α-D-galactose + ATP <=> H+ + α-D-galactose 1-phosphate + ADP in the cytosol. galactokinase, encoded by (SJ19552) or (SJ17935) or (SJ13010).
- UTP + H+ + α-D-galactose 1-phosphate <=> diphosphate + UDP-α-D-galactose in the cytosol. UDP-galactose pyrophosphorylase, encoded by (SJ05850) or (SJ10502) or (SJ08662) or (SJ06954).
- UDP-α-D-glucose <=> UDP-α-D-galactose in the cytosol. UDP-glucose 4-epimerase, encoded by (SJ16452) or (SJ19552) or (SJ17935).